Nitrogen metabolism in Lelliottia amnigena
Subsystem of Lelliottia_amnigena_S3_bc3__testmultiplegenomes_RAST_fbamodel_SEED_model (TheMEMOLab/SalmonMicrobialGenomeAtlas_SMGA), a genome-scale metabolic model of Lelliottia amnigena. It holds 6 reactions and 11 genes.
The model file names no subsystems; reactions are grouped by the subsystem or pathway that their identifiers have in BiGG, VMH, KEGG or MetaCyc, so a group may be only a fragment of its pathway.

1. nitrous oxide NAD plus oxidoreductase, EC 1.7.1.14
   NADH + H+ + 2 NO → H2O + NAD + Nitrous oxide  (cytosol_0)
   Genes: Lelliottia_amnigena_S3_bc3__testmultiplegenomes.RAST.CDS.1447

2. ammonium-hydroxide:NADP+ oxidoreductase, EC 1.6.6.-, 1.7.1.15, 1.7.1.4
   3 NADH + 5 H+ + Nitrite → 2 H2O + 3 NAD + NH3  (cytosol_0)
   Genes: (Lelliottia_amnigena_S3_bc3__testmultiplegenomes.RAST.CDS.2114 or Lelliottia_amnigena_S3_bc3__testmultiplegenomes.RAST.CDS.398 or Lelliottia_amnigena_S3_bc3__testmultiplegenomes.RAST.CDS.397) and Lelliottia_amnigena_S3_bc3__testmultiplegenomes.RAST.CDS.396 and Lelliottia_amnigena_S3_bc3__testmultiplegenomes.RAST.CDS.2115

3. carbonate hydro lyase carbon dioxide forming, EC 4.2.1.1
   H+ + H2CO3 ⇌ H2O + CO2  (cytosol_0)
   Genes: (Lelliottia_amnigena_S3_bc3__testmultiplegenomes.RAST.CDS.3290 or Lelliottia_amnigena_S3_bc3__testmultiplegenomes.RAST.CDS.4452) or Lelliottia_amnigena_S3_bc3__testmultiplegenomes.RAST.CDS.2008

4. Nitrite reductase NADPH, EC 1.7.1.4
   3 NADPH + 5 H+ + Nitrite → 2 H2O + 3 NADP + NH3  (cytosol_0)
   Genes: Lelliottia_amnigena_S3_bc3__testmultiplegenomes.RAST.CDS.2115 or (Lelliottia_amnigena_S3_bc3__testmultiplegenomes.RAST.CDS.397 or Lelliottia_amnigena_S3_bc3__testmultiplegenomes.RAST.CDS.2114 or Lelliottia_amnigena_S3_bc3__testmultiplegenomes.RAST.CDS.398)

5. carbamate hydro-lyase, EC 3.5.1.110, 4.2.1.104
   2 H+ + Carbamate → CO2 + NH3  (cytosol_0)
   Genes: unknown gene

6. ammonia NAD plus oxidoreductase, EC 1.7.1.10, 1.7.99.1
   H2O + NAD + NH3 ⇌ NADH + 2 H+ + Hydroxylamine  (cytosol_0)
   Genes: Lelliottia_amnigena_S3_bc3__testmultiplegenomes.RAST.CDS.3986 or Lelliottia_amnigena_S3_bc3__testmultiplegenomes.RAST.CDS.3987